Cysteine Metabolism in Kaistia adipata DSM 17808
Subsystem of EMBL GEMs Kaistia adipata DSM 17808, a genome-scale metabolic model of Kaistia adipata DSM 17808. It holds 12 reactions and 22 genes.
The model file names no subsystems; reactions are grouped by the subsystem or pathway that their identifiers have in BiGG, VMH, KEGG or MetaCyc, so a group may be only a fragment of its pathway.

1. Alanyl aminopeptidase (cys-gly) (AMPTASECG), EC 3.4.13.18
   Cys-Gly + H2O => L-Cysteine + Glycine  (cytosol)
   Genes: WP_029074149.1 or WP_029075498.1 or WP_084640216.1

2. Cysteine synthase  Thiosulfate (AHSERL4), EC 2.5.1.47, 2.5.1.49, 4.2.99.8
   O-Acetyl-L-serine + Reduced thioredoxin + Thiosulfate <=> Acetate + L-Cysteine + H+ + Sulfite + Oxidized thioredoxin  (cytosol)
   Genes: WP_029074091.1

3. Cysteine Desulfhydrase (CYSDS), EC 4.4.1.8
   L-Cysteine + H2O => Hydrogen sulfide + Ammonium + Pyruvate  (cytosol)
   Genes: WP_029073778.1 or WP_029076846.1

4. Cysteine synthase (CYSS), EC 2.5.1.65
   O-Acetyl-L-serine + Hydrogen sulfide => Acetate + L-Cysteine + H+  (cytosol)
   Genes: WP_029073628.1 or WP_029073771.1 or WP_029074091.1 or WP_029077059.1

5. Cysteine synthase (CYSS_2), EC 2.5.1.47, 2.5.1.65
   O-Acetyl-L-serine + Hydrogen sulfide => Acetate + L-Cysteine  (cytosol)
   Genes: WP_029074091.1

6. Sulfate adenyltransferase (SADT2), EC 2.7.7.4
   ATP + GTP + H2O + Sulfate => Adenosine 5'-phosphosulfate + GDP + Phosphate + Diphosphate  (cytosol)
   Genes: WP_029077019.1 or (WP_029076445.1 and WP_035830619.1) or (WP_035830410.1 and WP_035830619.1)

7. Adenylyl-sulfate kinase (ADSK), EC 2.7.1.25
   Adenosine 5'-phosphosulfate + ATP => ADP + H+ + 3'-Phosphoadenylyl sulfate  (cytosol)
   Genes: WP_084639840.1

8. Phosphoadenylyl-sulfate reductase (thioredoxin) (PAPSR), EC 1.8.4.8
   3'-Phosphoadenylyl sulfate + Reduced thioredoxin => 2 H+ + Adenosine 3',5'-bisphosphate + Sulfite + Oxidized thioredoxin  (cytosol)
   Genes: WP_029074539.1 or WP_029077171.1

9. 3',5'-bisphosphate nucleotidase (BPNT), EC 3.1.3.7
   H2O + Adenosine 3',5'-bisphosphate => AMP + Phosphate  (cytosol)
   Genes: WP_029073954.1 or WP_084639843.1

10. Phosphoadenylyl-sulfate reductase (glutaredoxin) (PAPSR2), EC 1.8.4.8
   Glutaredoxin (reduced) + 3'-Phosphoadenylyl sulfate => Glutaredoxin (oxidized) + 2 H+ + Adenosine 3',5'-bisphosphate + Sulfite  (cytosol)
   Genes: WP_029075528.1 or WP_029076083.1

11. Serine O-acetyltransferase (SERAT), EC 2.3.1.30
   Acetyl-CoA + L-Serine <=> O-Acetyl-L-serine + CoA  (cytosol)
   Genes: WP_029074028.1 or WP_029074850.1

12. O-acetyl-L-serine sulfhydrylase (SLCYSS), EC 2.5.1.47
   O-Acetyl-L-serine + Thiosulfate => Acetate + S-Sulfo-L-cysteine  (cytosol)
   Genes: WP_029074091.1

Genes: WP_084639840.1, WP_029074091.1, WP_029074149.1, WP_029075498.1, WP_084640216.1, WP_029073954.1, WP_084639843.1, WP_029073778.1, WP_029076846.1, WP_029073628.1, WP_029073771.1, WP_029077059.1, WP_029074539.1, WP_029077171.1, WP_029075528.1, WP_029076083.1, WP_029077019.1, WP_029076445.1, WP_035830619.1, WP_035830410.1, WP_029074028.1, WP_029074850.1